A KEGG organism pathway
Organism: Burkholderia glumae BGR1 (Prokaryotes > Bacteria > Betaproteobacteria > Burkholderia)
Derived from the reference map by orthology, which does not show that the pathway is active here.

[Reaction sequence 1]
(1) L-Glutamate => N-Acetyl-L-glutamate. Acetyl-CoA + L-Glutamate <=> CoA + N-Acetyl-L-glutamate (R00259, EC 2.3.1.1). Catalysed by glutamate N-acetyltransferase / amino-acid N-acetyltransferase: bglu_1g04720; amino-acid N-acetyltransferase: bglu_1g25070.
(2) N-Acetyl-L-glutamate => N-Acetyl-L-glutamate 5-phosphate. ATP + N-Acetyl-L-glutamate <=> ADP + N-Acetyl-L-glutamate 5-phosphate (R02649, EC 2.7.2.8). Catalysed by acetylglutamate kinase: bglu_1g33800.
(3) N-Acetyl-L-glutamate 5-phosphate => N-Acetyl-L-glutamate 5-semialdehyde. N-Acetyl-L-glutamate 5-semialdehyde + Orthophosphate + NADP+ <=> N-Acetyl-L-glutamate 5-phosphate + NADPH + H+ (R03443, EC 1.2.1.38). Catalysed by N-acetyl-gamma-glutamyl-phosphate reductase: bglu_1g02260, bglu_2g14500.
(4) N-Acetyl-L-glutamate 5-semialdehyde => N-Acetylornithine. N-Acetylornithine + 2-Oxoglutarate <=> N-Acetyl-L-glutamate 5-semialdehyde + L-Glutamate (R02283, EC 2.6.1.11). Catalysed by acetylornithine/N-succinyldiaminopimelate aminotransferase: bglu_1g28590.
(5) N-Acetylornithine => L-Ornithine. N-Acetylornithine + H2O <=> Acetate + L-Ornithine (R00669, EC 3.5.1.16). Catalysed by acetylornithine deacetylase: bglu_1g13300. Alternatively: N-Acetylornithine + L-Glutamate <=> L-Ornithine + N-Acetyl-L-glutamate (R02282, EC 2.3.1.35). Catalysed by glutamate N-acetyltransferase / amino-acid N-acetyltransferase: bglu_1g04720.

[Reaction sequence 2]
(1) Carbamoyl phosphate + L-Ornithine => L-Citrulline. Carbamoyl phosphate + L-Ornithine <=> Orthophosphate + L-Citrulline (R01398, EC 2.1.3.3). Catalysed by ornithine carbamoyltransferase: bglu_1g29180.
(2) L-Citrulline + L-Aspartate => N-(L-Arginino)succinate. ATP + L-Citrulline + L-Aspartate <=> AMP + Diphosphate + N-(L-Arginino)succinate (R01954, EC 6.3.4.5). Catalysed by argininosuccinate synthase: bglu_1g32850.
(3) N-(L-Arginino)succinate => L-Arginine + Fumarate. N-(L-Arginino)succinate <=> Fumarate + L-Arginine (R01086, EC 4.3.2.1). Catalysed by argininosuccinate lyase: bglu_1g27960.

[Reaction sequence 3 (genes listed for only part of it)]
(1) Ammonia => L-Glutamine. ATP + L-Glutamate + Ammonia <=> ADP + Orthophosphate + L-Glutamine (R00253, EC 6.3.1.2). Catalysed by glutamine synthetase: bglu_1g25000, bglu_1g25110.
(2) L-Glutamine => Carbamoyl phosphate. 2 ATP + L-Glutamine + HCO3- + H2O <=> 2 ADP + Orthophosphate + L-Glutamate + Carbamoyl phosphate (R00575, EC 6.3.5.5). Catalysed by carbamoyl-phosphate synthase large subunit: bglu_1g11370; carbamoyl-phosphate synthase small subunit: bglu_1g11350.
(3) Carbamoyl phosphate => L-Citrulline. Reaction R01398 (bglu_1g29180), as in step 1 of reaction sequence 2.
(4) L-Citrulline => N-(L-Arginino)succinate. Reaction R01954 (bglu_1g32850), as in step 2 of reaction sequence 2.
(5) N-(L-Arginino)succinate => L-Arginine. Reaction R01086 (bglu_1g27960), as in step 3 of reaction sequence 2.
(6) L-Arginine => CO2 + Ammonia. Reaction R13308. No gene is listed for this step.

[Further reactions]
* N-Acetyl-L-citrulline => L-Citrulline. N-Acetyl-L-citrulline + H2O <=> Acetate + L-Citrulline (R09107, EC 3.5.1.16). Catalysed by acetylornithine deacetylase: bglu_1g13300.
* L-Glutamate <=> Ammonia. L-Glutamate + NAD+ + H2O <=> 2-Oxoglutarate + Ammonia + NADH + H+ (R00243, EC 1.4.1.3). Catalysed by glutamate dehydrogenase (NAD(P)+): bglu_1g05580.
* L-Glutamate <=> Ammonia. L-Glutamate + NADP+ + H2O <=> 2-Oxoglutarate + Ammonia + NADPH + H+ (R00248, EC 1.4.1.3). Catalysed by glutamate dehydrogenase (NAD(P)+): bglu_1g05580.
* L-Glutamine => Ammonia. L-Glutamine + H2O <=> L-Glutamate + Ammonia (R00256, EC 3.5.1.2, 6.3.5.5). Catalysed by glutaminase: bglu_2g18170; carbamoyl-phosphate synthase large subunit: bglu_1g11370; carbamoyl-phosphate synthase small subunit: bglu_1g11350.
* Urea => Ammonia + HCO3-. Urea + 2 H2O <=> HCO3- + 2 Ammonia (R13420, EC 3.5.1.5). Catalysed by urease subunit alpha: bglu_1g07550; urease subunit beta: bglu_1g07560; urease subunit gamma: bglu_1g07570.
* 2-Oxoglutarate => L-Glutamate. L-Alanine + 2-Oxoglutarate <=> Pyruvate + L-Glutamate (R00258, EC 2.6.1.2). Catalysed by alanine-synthesizing transaminase: bglu_1g14140.

[Compounds on the reference map, across all species]
CO2; Ammonia; L-Glutamate; 2-Oxoglutarate; L-Aspartate; L-Arginine; L-Glutamine; L-Ornithine; Urea; Fumarate; Carbamoyl phosphate; L-Citrulline; N-Acetylornithine; N-Acetyl-L-glutamate; Urea-1-carboxylate; N-Acetyl-L-glutamate 5-semialdehyde; N-(L-Arginino)succinate; N-Acetyl-L-glutamate 5-phosphate; N-Acetyl-L-citrulline; LysW-L-glutamate; LysW-L-glutamyl 5-phosphate; LysW-L-glutamate 5-semialdehyde; LysW-L-ornithine

This pathway is Arginine biosynthesis - Burkholderia glumae BGR1.
KEGG pathway bgl00220
Class: Metabolism > Amino acid metabolism

[Modules complete in this genome]
* Ornithine biosynthesis, glutamate => ornithine (M00028)
* Arginine biosynthesis, ornithine => arginine (M00844)

[Related pathways]
* Citrate cycle (TCA cycle); Pyrimidine metabolism; Alanine, aspartate and glutamate metabolism; Arginine and proline metabolism; D-Amino acid metabolism; Nitrogen metabolism
